Adenosylcobalamin biosynthesis in Pseudomonas guineae

Class: Cofactor biosynthesis. Proteins placed by automatic annotation (unreviewed entries).

Sub-pathway: precorrin-2 from uroporphyrinogen III
Step 1 of 1: uroporphyrinogen-III C-methyltransferase (EC 2.1.1.107); precorrin-2 dehydrogenase (EC 1.3.1.76); sirohydrochlorin ferrochelatase (EC 4.99.1.4). Genes: cysG (SAMN05216206_2178, A0A1I3HZY2)
  uroporphyrinogen III + 2 S-adenosyl-L-methionine = precorrin-2 + 2 S-adenosyl-L-homocysteine + H(+) [RHEA:32459]
  precorrin-2 + NAD(+) = sirohydrochlorin + NADH + 2 H(+) [RHEA:15613]
  siroheme + 2 H(+) = sirohydrochlorin + Fe(2+) [RHEA:24360]

Sub-pathway: cob(II)yrinate a,c-diamide from precorrin-2 (aerobic route)
Step 1 of 10: precorrin-2 C(20)-methyltransferase (EC 2.1.1.130). Genes: SAMN05216206_1532 (A0A1I3FMC9)
  precorrin-2 + S-adenosyl-L-methionine = precorrin-3A + S-adenosyl-L-homocysteine + H(+) [RHEA:16841]
Step 9 of 10: hydrogenobyrinic acid a,c-diamide synthase (glutamine-hydrolyzing) (EC 6.3.5.9). Genes: cobB (SAMN05216206_2235, A0A1I3I5Y8)
  hydrogenobyrinate + 2 L-glutamine + 2 ATP + 2 H2O = hydrogenobyrinate a,c-diamide + 2 L-glutamate + 2 ADP + 2 phosphate + 2 H(+) [RHEA:12544]

Sub-pathway: adenosylcobalamin from cob(II)yrinate a,c-diamide
Step 2 of 7: corrinoid adenosyltransferase (EC 2.5.1.17). Genes: SAMN05216206_2236 (A0A1I3I5J8)
  2 cob(II)yrinate a,c diamide + reduced [electron-transfer flavoprotein] + 2 ATP = 2 adenosylcob(III)yrinate a,c-diamide + 2 triphosphate + oxidized [electron-transfer flavoprotein] + 3 H(+) [RHEA:11528]
  2 cob(II)alamin + reduced [electron-transfer flavoprotein] + 2 ATP = 2 adenosylcob(III)alamin + 2 triphosphate + oxidized [electron-transfer flavoprotein] + 3 H(+) [RHEA:28671]
Step 2 of 7: corrinoid adenosyltransferase (EC 2.5.1.17). Genes: SAMN05216206_0780 (A0A1I3E1X7)
  2 cob(II)alamin + reduced [electron-transfer flavoprotein] + 2 ATP = 2 adenosylcob(III)alamin + 2 triphosphate + oxidized [electron-transfer flavoprotein] + 3 H(+) [RHEA:28671]
  2 cob(II)yrinate a,c diamide + reduced [electron-transfer flavoprotein] + 2 ATP = 2 adenosylcob(III)yrinate a,c-diamide + 2 triphosphate + oxidized [electron-transfer flavoprotein] + 3 H(+) [RHEA:11528]
Step 5 of 7: adenosylcobinamide-phosphate guanylyltransferase (EC 2.7.7.62); adenosylcobinamide kinase (EC 2.7.1.156). Genes: SAMN05216206_2230 (A0A1I3I4U2)
  adenosylcob(III)inamide phosphate + GTP + H(+) = adenosylcob(III)inamide-GDP + diphosphate [RHEA:22712]
  adenosylcob(III)inamide + ATP = adenosylcob(III)inamide phosphate + ADP + H(+) [RHEA:15769]
  adenosylcob(III)inamide + GTP = adenosylcob(III)inamide phosphate + GDP + H(+) [RHEA:15765]
Step 7 of 7: adenosylcobinamide-GDP ribazoletransferase (EC 2.7.8.26). Genes: cobS (SAMN05216206_2227, A0A1I3I4J2)
  alpha-ribazole 5'-phosphate + adenosylcob(III)inamide-GDP = adenosylcob(III)alamin 5'-phosphate + GMP + H(+) [RHEA:23560]
  alpha-ribazole + adenosylcob(III)inamide-GDP = adenosylcob(III)alamin + GMP + H(+) [RHEA:16049]

Not placed at a step:
Member: threonine-phosphate decarboxylase (EC 4.1.1.81). Genes: SAMN05216206_2232 (A0A1I3I534)
  O-phospho-L-threonine + H(+) = (R)-1-aminopropan-2-yl phosphate + CO2 [RHEA:11492]
Other members. Genes: SAMN05216206_1521 (A0A1I3FLX0), SAMN05216206_1533 (A0A1I3FMF0), SAMN05216206_1531 (A0A1I3FMJ5), SAMN05216206_1535 (A0A1I3FMU1), SAMN05216206_1536 (A0A1I3FNC9), cobD (SAMN05216206_2233, A0A1I3I537), cobQ (SAMN05216206_2231, A0A1I3I545)
